CDP-diacylglycerol biosynthesis III in Chondrus crispus
Subsystem of ccrgem Chondrus 1.3, a genome-scale metabolic model of Chondrus crispus. It holds 3 reactions and 14 genes.

1. sn-Glycerol-3-phosphate:NAD+ 2-oxidoreductase
   glycerone phosphate + H+ + NAD(P)H -> sn-glycerol 3-phosphate + NAD(P)+  (cytosol)
   Genes: (CHC_T00009494001_1) or (CHC_T00008461001_1)

2. 1-acyl-sn-glycerol-3-phosphate acyltransferase
   an acyl-[acyl-carrier protein] + a 1-acyl-sn-glycerol 3-phosphate -> a 1,2-diacyl-sn-glycerol 3-phosphate + a holo-[acyl-carrier protein]  (cytosol)
   Genes: (CHC_T00009396001_1) or (CHC_T00008713001_1) or (CHC_T00009396001) or (CHC_T00009195001) or (CHC_T00008325001) or (CHC_T00008713001) or (CHC_T00008526001)

3. Phosphatidate cytidylyltransferase
   H+ + a 1,2-diacyl-sn-glycerol 3-phosphate + CTP -> a CDP-diacylglycerol + diphosphate  (cytosol)
   Genes: (CHC_T00010117001_1) or (CHC_T00009577001_1) or (CHC_T00001603001_1) or (CHC_T00010117001) or (CHC_T00009577001)